# Sulfur metabolism - Paramicrobacterium salitolerans CJ85
KEGG pathway psae00920
Organism: Paramicrobacterium salitolerans CJ85
Genes are placed on KEGG's reference pathway by orthology. The organism may not use every step.
Only part of this genome's gene assignments is listed here.
Class: Metabolism > Energy metabolism

[Reactions]
- Sulfate <=> Adenylyl sulfate. ATP + Sulfate <=> Diphosphate + Adenylyl sulfate (R00529, EC 2.7.7.4). Catalysed by sulfate adenylyltransferase subunit 2: cysD (ACSAGD_11230).
